Pathway: prilocaine pharmacodynamics pathway
Species: Rattus rattus
Database: Rat Genome Database Pathway Ontology annotations
Description: The pathway of prilocaine-target interaction and of the biochemical or physiological responses to drug. The drug exerts its effects by blocking the voltage-gated sodium channels. Genetic variations can cause differences in the response of the organism to the drug.
Identifier: PW:0002246
Parent terms: is a prilocaine drug pathway
Evidence codes: ISO sequence orthology

Genes annotated directly: ISO from SMPDB (25):
Atp1b3, Grin3a, Atp1b1, Fxyd2, Kcnip2, Atp1a1, Pcsk2, Cacna1a, Atp1a3, Slc6a4, Drd1, Grin2a, Htr1a, Adra1a, Atp1b4, Chrna4, Cacna2d2, Atp1b2, Oprm1, Pomc, Scn1b, Chrnb2, Scn10a, Grin1, Cacnb1
